One subsystem of EMBL GEMs Nocardia niwae NBRC 108934 DSM 45340, a genome-scale metabolic model of Nocardia niwae NBRC 108934 DSM 45340: 75 reactions and 61 genes.
The model file names no subsystems; reactions are grouped by the subsystem or pathway that their identifiers have in BiGG, VMH, KEGG or MetaCyc, so a group may be only a fragment of its pathway.

reaction | equation | compartment | EC | gene rule | PMID
L arabinitol transport via passive diffusion | L Arabinitol [extracellular space] <-> L Arabinitol [cytosol] | several | - | - | -
4 aminobenzoate extracellular to cytosol | 4-Aminobenzoate [extracellular space] <-> 4-Aminobenzoate [cytosol] | several | - | - | -
N-Acetyl-D-glucosamine transport via PEP:Pyr PTS | Phosphoenolpyruvate [cytosol] + N-Acetyl-D-glucosamine [extracellular space] -> N-Acetyl-D-glucosamine 6-phosphate [cytosol] + Pyruvate [cytosol] | several | - | - | -
Acetoin transport via ABC system | ATP [cytosol] + H2O [cytosol] + R Acetoin [extracellular space] -> ADP [cytosol] + H+ [cytosol] + Phosphate [cytosol] + R Acetoin [cytosol] | several | - | - | -
ACYSBMNt | Acetyl-cystine-bimane [cytosol] <-> Acetyl-cystine-bimane [extracellular space] | several | - | - | -
L asparagine reversible transport via proton symport | L-Asparagine [extracellular space] + H+ [extracellular space] <-> L-Asparagine [cytosol] + H+ [cytosol] | several | - | WP_063022651.1 or WP_063023996.1 | -
BMNt | Bimane [cytosol] <-> Bimane [extracellular space] | several | - | - | -
Butanesulfonate transport via ABC system | ATP [cytosol] + H2O [cytosol] + Butanesulfonate [extracellular space] -> ADP [cytosol] + H+ [cytosol] + Phosphate [cytosol] + Butanesulfonate [cytosol] | several | - | WP_063017530.1 and WP_063020859.1 and WP_063020860.1 | -
Calcium transport inout via proton antiporter | Calcium [cytosol] + H+ [extracellular space] <-> H+ [cytosol] + Calcium [extracellular space] | several | - | WP_063021776.1 | -
Cadmium transport out via ABC system | ATP [cytosol] + Cadmium [cytosol] + H2O [cytosol] -> ADP [cytosol] + H+ [cytosol] + Phosphate [cytosol] + Cadmium [extracellular space] | several | 3.6.3.46 | WP_063018485.1 | -
Choline transport via ABC system | ATP [cytosol] + H2O [cytosol] + Choline [extracellular space] -> ADP [cytosol] + Choline [cytosol] + H+ [cytosol] + Phosphate [cytosol] | several | - | (WP_063022702.1 and WP_063022858.1) or (WP_063022012.1 and WP_063022013.1 and WP_063022152.1 and WP_063022153.1) | -
Chloride transport via proton antiport (2:1) (periplasm) | H+ [cytosol] + 2 Chloride [extracellular space] <-> 2 Chloride [cytosol] + H+ [extracellular space] | several | - | - | -
Cobalt (Co+2) transport via diffusion (extracellular to cytoplasm) | Co2+ [cytosol] <-> Co2+ [extracellular space] | several | - | WP_084489189.1 | -
L-carnitine transport via ABC system | ATP [cytosol] + H2O [cytosol] + L-Carnitine [extracellular space] -> ADP [cytosol] + L-Carnitine [cytosol] + H+ [cytosol] + Phosphate [cytosol] | several | - | (WP_063022702.1 and WP_063022858.1) or (WP_063022012.1 and WP_063022013.1 and WP_063022152.1 and WP_063022153.1) | -
Cytosine transport in via proton symport | Cytosine [extracellular space] + H+ [extracellular space] -> Cytosine [cytosol] + H+ [cytosol] | several | - | WP_063022681.1 | -
Cys Gly transport in via symport | Cys-Gly [extracellular space] + H+ [extracellular space] -> Cys-Gly [cytosol] + H+ [cytosol] | several | - | - | -
Cytidine transport in via proton symport | Cytidine [extracellular space] + H+ [extracellular space] -> Cytidine [cytosol] + H+ [cytosol] | several | - | WP_063020950.1 | -
Diacetyl transport out via proton antiport | H+ [extracellular space] + Diacetyl [cytosol] -> H+ [cytosol] + Diacetyl [extracellular space] | several | - | - | -
Ethanesulfonate transport via ABC system | ATP [cytosol] + H2O [cytosol] + Ethanesulfonate [extracellular space] -> ADP [cytosol] + H+ [cytosol] + Phosphate [cytosol] + Ethanesulfonate [cytosol] | several | - | WP_063017530.1 and WP_063020859.1 and WP_063020860.1 | -
Iron (II) transport via ABC system | ATP [cytosol] + H2O [cytosol] + Fe2+ [extracellular space] -> ADP [cytosol] + Fe2+ [cytosol] + H+ [cytosol] + Phosphate [cytosol] | several | - | WP_063022538.1 or WP_063022620.1 or (WP_063021272.1 and WP_063021273.1) | -
Iron (III) transport via ABC system | ATP [cytosol] + H2O [cytosol] + Fe3+ [extracellular space] -> ADP [cytosol] + Fe3+ [cytosol] + H+ [cytosol] + Phosphate [cytosol] | several | 3.6.3.30 | WP_063021272.1 and WP_063021273.1 | -
Folate transport via proton simport | H+ [extracellular space] + Folate [extracellular space] <-> H+ [cytosol] + Folate [cytosol] | several | - | - | -
Fumarate reversible transport via symport | Fumarate [extracellular space] + H+ [extracellular space] <-> Fumarate [cytosol] + H+ [cytosol] | several | - | WP_063022093.1 | -
D galactose transport in via proton symport | D-Galactose [extracellular space] + H+ [extracellular space] -> D-Galactose [cytosol] + H+ [cytosol] | several | - | WP_063019108.1 | -
L-glutamine transport via ABC system | ATP [cytosol] + H2O [cytosol] + L-Glutamine [extracellular space] -> ADP [cytosol] + L-Glutamine [cytosol] + H+ [cytosol] + Phosphate [cytosol] | several | 3.6.3.21 | WP_063022408.1 and WP_063022513.1 and WP_063022517.1 | -
L-glutamate transport via ABC system | ATP [cytosol] + H2O [cytosol] + L-Glutamate [extracellular space] -> ADP [cytosol] + L-Glutamate [cytosol] + H+ [cytosol] + Phosphate [cytosol] | several | 3.6.3.21 | WP_063022424.1 and WP_063022517.1 | -
Glucan transport via ATP transporter | ATP [cytosol] + H2O [cytosol] + Beta-1,3/1,4-glucan (Barley, n=6, Glc beta1->3,4 Glc) [extracellular space] -> ADP [cytosol] + H+ [cytosol] + Phosphate [cytosol] + Beta-1,3/1,4-glucan (Barley, n=6, Glc beta1->3,4 Glc) [cytosol] | several | - | - | -
Glucan transport via ATP transporter | ATP [cytosol] + H2O [cytosol] + Beta-1,3/1,4-glucan (Barley, n=4, Glc beta1->3,4 Glc) [extracellular space] -> ADP [cytosol] + H+ [cytosol] + Phosphate [cytosol] + Beta-1,3/1,4-glucan (Barley, n=4, Glc beta1->3,4 Glc) [cytosol] | several | - | - | -
Glycine betaine transport via ABC system | ATP [cytosol] + H2O [cytosol] + Glycine betaine [extracellular space] -> ADP [cytosol] + Glycine betaine [cytosol] + H+ [cytosol] + Phosphate [cytosol] | several | - | (WP_063022702.1 and WP_063022858.1) or (WP_063022012.1 and WP_063022013.1 and WP_063022152.1 and WP_063022153.1) | -
Glycine betaine transport via proton symport, reversible | Glycine betaine [extracellular space] + H+ [extracellular space] <-> Glycine betaine [cytosol] + H+ [cytosol] | several | - | - | -
Glycerol transport via uniport (facilitated diffusion) | Glycerol [extracellular space] -> Glycerol [cytosol] | several | - | WP_063021727.1 | -
Hexadecanoate transport via proton symport | H+ [periplasm] + Hexadecanoate (n-C16:0) [periplasm] -> H+ [cytosol] + Hexadecanoate (n-C16:0) [cytosol] | several | - | WP_063022411.1 | -
Hexanesulfonate transport via ABC system | ATP [cytosol] + H2O [cytosol] + Hexanesulfonate [extracellular space] -> ADP [cytosol] + H+ [cytosol] + Phosphate [cytosol] + Hexanesulfonate [cytosol] | several | - | WP_063017530.1 and WP_063020859.1 and WP_063020860.1 | -
Ydroxyphenylacetate transport in via proton symporter | H+ [extracellular space] + 4-Hydroxyphenylacetate [extracellular space] <-> H+ [cytosol] + 4-Hydroxyphenylacetate [cytosol] | several | - | WP_063020785.1 | -
Inositol transport in via proton symport | H+ [extracellular space] + Myo-Inositol [extracellular space] <-> H+ [cytosol] + Myo-Inositol [cytosol] | several | - | - | -
Isethionate transport via ABC system | ATP [cytosol] + H2O [cytosol] + Isethionate [extracellular space] -> ADP [cytosol] + H+ [cytosol] + Phosphate [cytosol] + Isethionate [cytosol] | several | - | WP_063017530.1 and WP_063020859.1 and WP_063020860.1 | -
Lactose transport via ABC system (import) | ATP [cytosol] + H2O [cytosol] + Lactose [extracellular space] -> ADP [cytosol] + H+ [cytosol] + Lactose [cytosol] + Phosphate [cytosol] | several | - | WP_063023520.1 and WP_063023522.1 and WP_063023524.1 | -
L-leucine transport via ABC system | ATP [cytosol] + H2O [cytosol] + L-Leucine [extracellular space] -> ADP [cytosol] + H+ [cytosol] + L-Leucine [cytosol] + Phosphate [cytosol] | several | - | WP_063016148.1 and WP_063022416.1 and WP_063022515.1 and WP_084489257.1 | -
L LACt3 | L-Lactate [cytosol] + H+ [extracellular space] -> H+ [cytosol] + L-Lactate [extracellular space] | several | - | WP_063025160.1 | -
Laminoribiose transport via ABC-transporter | ATP [cytosol] + H2O [cytosol] + Laminaribiose [extracellular space] -> ADP [cytosol] + H+ [cytosol] + Phosphate [cytosol] + Laminaribiose [cytosol] | several | - | - | -
L lysine transport out via proton antiport reversible | L-Lysine [cytosol] + H+ [extracellular space] -> H+ [cytosol] + L-Lysine [extracellular space] | several | - | WP_063018920.1 | -
D malate transport in via proton symport | H+ [extracellular space] + D-Malate [extracellular space] -> H+ [cytosol] + D-Malate [cytosol] | several | - | - | -
L malate reversible transport via proton symport | H+ [extracellular space] + L-Malate [extracellular space] <-> H+ [cytosol] + L-Malate [cytosol] | several | - | WP_063022093.1 | -
Magnesium transport in/out via permease (no H+) | Magnesium [extracellular space] -> Magnesium [cytosol] | several | - | WP_063019605.1 or WP_063022005.1 or WP_084489189.1 | -
Manganese transport in via proton symport | H+ [extracellular space] + Mn2+ [extracellular space] -> H+ [cytosol] + Mn2+ [cytosol] | several | - | WP_084488949.1 | -
Methanesulfonate transport via ABC system | ATP [cytosol] + H2O [cytosol] + Methanesulfonate [extracellular space] -> ADP [cytosol] + H+ [cytosol] + Methanesulfonate [cytosol] + Phosphate [cytosol] | several | - | WP_063017530.1 and WP_063020859.1 and WP_063020860.1 | -
NADH: quinone oxidoreductas, NQR-type | 4 H+ [cytosol] + Sodium [cytosol] + Nicotinamide adenine dinucleotide - reduced [cytosol] + Ubiquinone-8 [cytosol] -> Nicotinamide adenine dinucleotide [cytosol] + Ubiquinol-8 [cytosol] + 3 H+ [periplasm] + Sodium [periplasm] | several | - | - | -
Sodium proton antiporter (H:NA is 2) | Sodium [cytosol] + 2 H+ [extracellular space] -> 2 H+ [cytosol] + Sodium [extracellular space] | several | - | WP_084488607.1 | -
Nickel transport via ABC system | ATP [cytosol] + H2O [cytosol] + Nickel [extracellular space] -> ADP [cytosol] + H+ [cytosol] + Nickel [cytosol] + Phosphate [cytosol] | several | 3.6.3.24 | WP_063021087.1 | -
O-antigen unit (O5) translocase | H+ [periplasm] + Undecaprenyl diphosphate galactose-rhamnose-mannose-abequose-acetyl [cytosol] -> H+ [cytosol] + Undecaprenyl diphosphate galactose-rhamnose-mannose-abequose-acetyl [periplasm] | several | - | - | -
O-antigen unit (O5) translocase | Undecaprenyl diphosphate galactose-rhamnose-mannose-abequose-acetyl [periplasm] -> Undecaprenyl diphosphate galactose-rhamnose-mannose-abequose-acetyl [extracellular space] | several | - | - | -
Pdima translocase | Phthiocerol dimycocerosate A (Mtb) [cytosol] -> Phthiocerol dimycocerosate A (Mtb) [extracellular space] | several | - | - | -
Phosphate transport via ABC system | ATP [cytosol] + H2O [cytosol] + Phosphate [extracellular space] -> ADP [cytosol] + H+ [cytosol] + 2 Phosphate [cytosol] | several | 3.6.3.27 | WP_063023261.1 | -
L-proline transport via ABC system | ATP [cytosol] + H2O [cytosol] + L-Proline [extracellular space] -> ADP [cytosol] + H+ [cytosol] + Phosphate [cytosol] + L-Proline [cytosol] | several | - | (WP_063022702.1 and WP_063022858.1) or (WP_063022012.1 and WP_063022013.1 and WP_063022152.1 and WP_063022153.1) | -
Spermidine transport in via proton symport | H+ [periplasm] + Spermidine [periplasm] -> H+ [cytosol] + Spermidine [cytosol] | several | - | - | -
Sulfur diffusion | Sulfur [extracellular space] <-> Sulfur [cytosol] | several | - | none (spontaneous) | -
Sulfoacetate transport via ABC system | ATP [cytosol] + H2O [cytosol] + Sulfoacetate [extracellular space] -> ADP [cytosol] + H+ [cytosol] + Phosphate [cytosol] + Sulfoacetate [cytosol] | several | - | WP_063017530.1 and WP_063020859.1 and WP_063020860.1 | -
Sulfate transport via ABC system | ATP [cytosol] + H2O [cytosol] + Sulfate [extracellular space] -> ADP [cytosol] + H+ [cytosol] + Phosphate [cytosol] + Sulfate [cytosol] | several | 3.6.3.25 | WP_063022562.1 and WP_063022563.1 and WP_063022564.1 and WP_063022589.1 | -
Tartrate/succinate antiporter | Succinate [cytosol] + L-tartrate [extracellular space] <-> L-tartrate [cytosol] + Succinate [extracellular space] | several | - | WP_063020785.1 | -
Taurine transport via ABC system | ATP [cytosol] + H2O [cytosol] + Taurine [extracellular space] -> ADP [cytosol] + H+ [cytosol] + Phosphate [cytosol] + Taurine [cytosol] | several | 3.6.3.36 | (WP_063017530.1 and WP_063020859.1 and WP_063020860.1) or (WP_063019599.1 and WP_063020891.1 and WP_063020892.1) | -
Thymidine transport in via proton symport | H+ [extracellular space] + Thymidine [extracellular space] -> H+ [cytosol] + Thymidine [cytosol] | several | - | WP_063020950.1 | -
L threonine reversible transport via proton symport | H+ [extracellular space] + L-Threonine [extracellular space] <-> H+ [cytosol] + L-Threonine [cytosol] | several | - | WP_084488701.1 | -
Thiosulfate transport via ABC system | ATP [cytosol] + H2O [cytosol] + Thiosulfate [extracellular space] -> ADP [cytosol] + H+ [cytosol] + Phosphate [cytosol] + Thiosulfate [cytosol] | several | 3.6.3.25 | WP_063022562.1 and WP_063022563.1 and WP_063022564.1 and WP_063022589.1 | -
Uracil transport in via proton symport | H+ [extracellular space] + Uracil [extracellular space] -> H+ [cytosol] + Uracil [cytosol] | several | - | WP_063023467.1 | -
Xylotriose ABC transport | ATP [cytosol] + H2O [cytosol] + Xylotriose [extracellular space] -> ADP [cytosol] + H+ [cytosol] + Phosphate [cytosol] + Xylotriose [cytosol] | several | - | - | -
Xylobiose ABC transport | ATP [cytosol] + H2O [cytosol] + Xylobiose [extracellular space] -> ADP [cytosol] + H+ [cytosol] + Phosphate [cytosol] + Xylobiose [cytosol] | several | - | - | -
D-xylose transport in via proton symport | H+ [extracellular space] + D-Xylose [extracellular space] -> H+ [cytosol] + D-Xylose [cytosol] | several | - | WP_084489204.1 | -
Cadminum transport out via antiport | Cadmium [cytosol] + H+ [extracellular space] + Potassium [extracellular space] -> H+ [cytosol] + Potassium [cytosol] + Cadmium [extracellular space] | several | - | WP_084489068.1 | -
NAKtr | Potassium [cytosol] + Sodium [extracellular space] -> Sodium [cytosol] + Potassium [extracellular space] | several | - | WP_084488880.1 | -
Potassium ABC transporter | ATP [cytosol] + H2O [cytosol] + Potassium [extracellular space] -> ADP [cytosol] + H+ [cytosol] + Potassium [cytosol] + Phosphate [cytosol] | several | 3.6.3.12 | WP_063019774.1 and WP_063019775.1 and WP_063019776.1 | -
Potassium transport via uniport (facilitated diffusion) | Potassium [extracellular space] -> Potassium [cytosol] | several | - | WP_063024377.1 | -
Zinc transport out via antiport | Zinc [cytosol] + H+ [extracellular space] + Potassium [extracellular space] -> H+ [cytosol] + Potassium [cytosol] + Zinc [extracellular space] | several | - | WP_084489068.1 | -
Zinc transport via ABC system | ATP [cytosol] + H2O [cytosol] + Zinc [extracellular space] -> ADP [cytosol] + H+ [cytosol] + Phosphate [cytosol] + Zinc [cytosol] | several | 3.6.3.5 | - | -
Copper transport via ABC system | ATP [cytosol] + H2O [cytosol] + Cu2+ [extracellular space] -> ADP [cytosol] + Cu2+ [cytosol] + H+ [cytosol] + Phosphate [cytosol] | several | 3.6.3.4 | WP_063019191.1 | -
Copper export via ATPase | ATP [cytosol] + Cu2+ [cytosol] + H2O [cytosol] -> ADP [cytosol] + H+ [cytosol] + Phosphate [cytosol] + Cu2+ [extracellular space] | several | 3.6.3.4 | WP_063019191.1 | -

Genes: WP_063022651.1, WP_063023996.1, WP_063017530.1, WP_063020859.1, WP_063020860.1, WP_063021776.1, WP_063018485.1, WP_084489068.1, WP_063022702.1, WP_063022858.1, WP_063022012.1, WP_063022013.1, WP_063022152.1, WP_063022153.1, WP_084489189.1, WP_063022681.1, WP_063019191.1, WP_063020950.1, WP_063022538.1, WP_063022620.1, WP_063021272.1, WP_063021273.1, WP_063022093.1, WP_063019108.1, WP_063022408.1, WP_063022513.1, WP_063022517.1, WP_063022424.1, WP_063021727.1, WP_063022411.1, WP_063020785.1, WP_063019774.1, WP_063019775.1, WP_063019776.1, WP_063024377.1, WP_063023520.1, WP_063023522.1, WP_063023524.1, WP_063016148.1, WP_063022416.1, WP_063022515.1, WP_084489257.1, WP_063025160.1, WP_063018920.1, WP_063019605.1, WP_063022005.1, WP_084488949.1, WP_084488880.1, WP_084488607.1, WP_063021087.1, WP_063023261.1, WP_063022562.1, WP_063022563.1, WP_063022564.1, WP_063022589.1, WP_063019599.1, WP_063020891.1, WP_063020892.1, WP_084488701.1, WP_063023467.1, WP_084489204.1

Subsystem: Transport